Set: KEGG_ABA_RESPONSIVE_ELEMENT_BINDING_FACTOR
Species: Populus trichocarpa
Database: PlantGSEA
Description: ABA responsive element binding factor

Genes (8):
- Potri.002G067400
- Potri.002G125400
- Potri.004G140600
- Potri.005G192900
- Potri.006G025800
- Potri.006G083000
- Potri.009G164500
- Potri.014G028200
